L-phenylalanine degradation in Ciconia maguari

Class: Amino-acid degradation. Proteins placed by automatic annotation (unreviewed entries).

Sub-pathway: acetoacetate and fumarate from L-phenylalanine
Step 1 of 6: phenylalanine 4-monooxygenase (EC 1.14.16.1). Genes: Pah (CICMAG_R08012, A0A7L0APD4)
  (6R)-L-erythro-5,6,7,8-tetrahydrobiopterin + L-phenylalanine + O2 = (4aS,6R)-4a-hydroxy-L-erythro-5,6,7,8-tetrahydrobiopterin + L-tyrosine [RHEA:20273]
Step 2 of 6: tyrosine transaminase (EC 2.6.1.5); aromatic-amino-acid transaminase (EC 2.6.1.57). Genes: Tat (CICMAG_R13520, A0A7L0BMC1)
  L-tyrosine + 2-oxoglutarate = 3-(4-hydroxyphenyl)pyruvate + L-glutamate [RHEA:15093]
Step 4 of 6: homogentisate 1,2-dioxygenase (EC 1.13.11.5). Genes: Hgd (CICMAG_R09253, A0A7L0AHP6)
  homogentisate + O2 = 4-maleylacetoacetate + H(+) [RHEA:15449]
Step 5 of 6: maleylacetoacetate isomerase (EC 5.2.1.2); glutathione transferase (EC 2.5.1.18). Genes: Gstz1 (CICMAG_R12314, A0A7L0BJ23)
  4-maleylacetoacetate = 4-fumarylacetoacetate [RHEA:14817]
  RX + glutathione = an S-substituted glutathione + a halide anion + H(+) [RHEA:16437]
Step 6 of 6: fumarylacetoacetase (EC 3.7.1.2). Genes: Fah (CICMAG_R04762, A0A7L0BAF2)
  4-fumarylacetoacetate + H2O = acetoacetate + fumarate + H(+) [RHEA:10244]
